A KEGG organism pathway
Organism: Halococcus dombrowskii (Prokaryotes > Archaea > Methanobacteriota > Halococcus)
The steps and any description are KEGG's general ones. This genome's genes are matched to them by orthology.

Reactions:
  di-trans,poly-cis-Undecaprenyl diphosphate => di-trans,poly-cis-Undecaprenyl phosphate. di-trans,poly-cis-Undecaprenyl diphosphate + H2O <=> di-trans,poly-cis-Undecaprenyl phosphate + Orthophosphate (R05627, EC 3.6.1.27). Catalysed by undecaprenyl-diphosphatase: MUK72_09285.

This pathway is Teichoic acid biosynthesis - Halococcus dombrowskii.
KEGG pathway hdo00552
Class: Metabolism > Glycan biosynthesis and metabolism
